Organism: Ficus carica

Inferred computationally, by protein orthology, from the curated rice pathway; names of forms and residue numbers follow that pathway's proteins.

Steps in order:

Step 1. isocitrate + NAD+ => 2-oxoglutarate + CO2 + NADH + H+
Inputs: ISCIT + NAD+
Outputs: 2OG + CO2 + NADH + H+
Location: mitochondrial matrix
Catalyst: IDH (NAD) complex, isocitrate dehydrogenase (NAD+) activity (EC 1.1.1.41)
Where:
  ISCIT = D-threo-isocitrate(3-)
  2OG = 2-oxoglutarate(2-)
  IDH (NAD) complex = complex of FCD_00000053, Homologues of IDH (NAD) c (LOC_OS01G16900.1)
  Homologues of IDH (NAD) c (LOC_OS01G16900.1) = any of FCD_00005256, FCD_00005259
Followed by: step 2

Step 2. 2-oxoglutarate + coA-SH + NAD+ => succinyl-CoA + CO2 + NADH + H+
Inputs: 2OG + CoA-SH + NAD+
Outputs: SUCC-CoA + CO2 + NADH + H+
Location: mitochondrial matrix
Catalyst: OGDH complex, obsolete oxoglutarate dehydrogenase (NAD+) activity (EC 1.2.1.105)
Where:
  CoA-SH = coenzyme A(4-)
  SUCC-CoA = succinyl-CoA(5-)
  OGDH complex = complex of Homologues of 2-oxoglutarate dehydrogenase E1 component putative 2, FCD_00020370, LPDE3-1 (LOC_OS01G22520.1) (FCD_00029397)
  Homologues of 2-oxoglutarate dehydrogenase E1 component putative 2 = any of FCD_00011488, FCD_00035436, FCD_00036671, FCD_00026207
Followed by: step 3

Step 3. succinyl-CoA + ADP + orthophosphate => succinate + ATP + CoA-SH
Inputs: SUCC-CoA + ADP + Pi
Outputs: SUCCA + ATP + CoA-SH
Location: mitochondrial matrix
Catalyst: SCS dimer, succinate-CoA ligase (ADP-forming) activity (EC 6.2.1.5)
Where:
  SUCCA = succinate(2-)
  SCS dimer = complex of Homologues of SCS alpha (LOC_OS07G38970.1), FCD_00000466
  Homologues of SCS alpha (LOC_OS07G38970.1) = any of FCD_00034892, FCD_00035192
Followed by: step 4

Step 4. succinate + ubiquinone => fumarate + ubiquinol
Inputs: SUCCA [mitochondrial matrix] + CoQ [mitochondrial inner membrane]
Outputs: FUMA [mitochondrial matrix] + QH2 [mitochondrial inner membrane]
Catalyst: SDH complex [mitochondrial inner membrane], succinate dehydrogenase (quinone) activity (EC 1.3.5.1)
Where:
  CoQ = coenzyme Q10
  FUMA = fumarate(2-)
  QH2 = ubiquinol
  SDH complex = complex of FCD_00008731, FCD_00001860, Ghost homologue of SDH3 subunits, Ghost homologue of SDH4 (LOC_Os01g70980)
Followed by: step 5

Step 5. fumarate + H2O <=> malate
Inputs: FUMA + H2O
Outputs: MAL
Location: mitochondrial matrix
Catalyst: FCD_00013796, fumarate hydratase activity (EC 4.2.1.2)
Where:
  MAL = (S)-malate(2-)
Followed by: step 6, step 8

Step 6. malate + NAD+ <=> oxaloacetate + NADH + H+
Inputs: MAL + NAD+
Outputs: OA + NADH + H+
Location: mitochondrial matrix
Catalyst: FCD_00012273, L-malate dehydrogenase (NAD+) activity (EC 1.1.1.37)
Where:
  OA = oxaloacetate(2-)
Followed by: step 7

Step 7. oxaloacetate + acetyl-CoA + H2O => citrate + CoA-SH
Inputs: OA + Ac-CoA + H2O
Outputs: CIT + CoA-SH
Location: mitochondrial matrix
Catalyst: FCD_00030587, obsolete citrate (Si)-synthase activity (EC 2.3.3.1)
Where:
  Ac-CoA = acetyl-CoA(4-)
  CIT = citrate(3-)
Follows, from another pathway: pyruvate + CoA-SH + NAD+ => acetyl-CoA + CO2 + NADH + H+

Step 8. MAL [mitochondrial matrix]->PYR [mitochondrial matrix]
Inputs: MAL + NAD+
Outputs: PYR + NADH + H+ + CO2
Location: mitochondrial matrix
Catalyst: Malate dehydrogenase (decarboxylating), malate dehydrogenase (decarboxylating) (NAD+) activity (EC 1.1.1.39)
Where:
  PYR = pyruvate
  Malate dehydrogenase (decarboxylating) = any of Homologues of Malate dehydrogenase (decarboxylating) (LOC_Os10g35960), FCD_00020730
  Homologues of Malate dehydrogenase (decarboxylating) (LOC_Os10g35960) = any of FCD_00029342, FCD_00035546

Genes (20): FCD_00000053, FCD_00000466, FCD_00001860, FCD_00005256, FCD_00005259, FCD_00008731, FCD_00011488, FCD_00012273, FCD_00013796, FCD_00020370, FCD_00020730, FCD_00026207, FCD_00029342, FCD_00029397, FCD_00030587, FCD_00034892, FCD_00035192, FCD_00035436, FCD_00035546, FCD_00036671

Pathway: TCA cycle (plant)
Plant Reactome R-FCR-1119533; GO: tricarboxylic acid cycle (GO:0006099)

Part of: Generation of precursor metabolites and energy